Selenocysteinyl-tRNA(Sec) biosynthesis in Gordonibacter pamelaeae

Class: Aminoacyl-tRNA biosynthesis. Proteins placed by automatic annotation (unreviewed entries).

Sub-pathway: L-seryl-tRNA(Sec) from L-serine and tRNA(Sec)
Step 1 of 1: serine--tRNA ligase (EC 6.1.1.11). Genes: serS (C1877_00430, A0A369M6A1)
  tRNA(Sec) + L-serine + ATP = L-seryl-tRNA(Sec) + AMP + diphosphate + H(+) [RHEA:42580]
  tRNA(Ser) + L-serine + ATP = L-seryl-tRNA(Ser) + AMP + diphosphate + H(+) [RHEA:12292]

Sub-pathway: selenocysteinyl-tRNA(Sec) from L-seryl-tRNA(Sec) (bacterial route)
Step 1 of 1: L-seryl-tRNA(Sec) selenium transferase (EC 2.9.1.1). Genes: selA (C1877_06535, A0A369M2W7)
  L-seryl-tRNA(Sec) + selenophosphate + H(+) = L-selenocysteinyl-tRNA(Sec) + phosphate [RHEA:22728]
